Chloroalkane and chloroalkene degradation - Hyphobacterium sp. CCMP332
KEGG pathway hyt00625
Organism: Hyphobacterium sp. CCMP332 (Prokaryotes > Bacteria > Alphaproteobacteria > Hyphobacterium)
Projected from a reference pathway through KEGG orthologs, so not all of it need apply to this organism.
Class: Metabolism > Xenobiotics biodegradation and metabolism

Reactions:
  1,2-Dichloroethane => 2-Chloroethanol. 1,2-Dichloroethane + H2O <=> 2-Chloroethanol + Hydrochloric acid (R05284, EC 3.8.1.5). Catalysed by haloalkane dehalogenase: HXX25_04670.
  trans-1,3-Dichloropropene => trans-3-Chloro-2-propene-1-ol. trans-1,3-Dichloropropene + H2O <=> trans-3-Chloro-2-propene-1-ol + Hydrochloric acid (R05367, EC 3.8.1.5). Catalysed by haloalkane dehalogenase: HXX25_04670.
  trans-3-Chloro-2-propene-1-ol => trans-3-Chloroallyl aldehyde. trans-3-Chloro-2-propene-1-ol + NAD+ <=> trans-3-Chloroallyl aldehyde + NADH + H+ (R05233, EC 1.1.1.1). Catalysed by S-(hydroxymethyl)glutathione dehydrogenase / alcohol dehydrogenase: HXX25_10000.
  cis-1,3-Dichloropropene => cis-3-Chloro-2-propene-1-ol. cis-1,3-Dichloropropene + H2O <=> cis-3-Chloro-2-propene-1-ol + Hydrochloric acid (R05368, EC 3.8.1.5). Catalysed by haloalkane dehalogenase: HXX25_04670.
  cis-3-Chloro-2-propene-1-ol => cis-3-Chloroallyl aldehyde. cis-3-Chloro-2-propene-1-ol + NAD+ <=> cis-3-Chloroallyl aldehyde + NADH + H+ (R05234, EC 1.1.1.1). Catalysed by S-(hydroxymethyl)glutathione dehydrogenase / alcohol dehydrogenase: HXX25_10000.
